Cucsa.359880 targets (part 1 of 2)
Cucumis sativus, PlantRegMap

Method: promoter scan with the factor's binding motif, no further support

Genes with the motif in their promoter (2628):
Cucsa.151610, Cucsa.259360, Cucsa.185350, Cucsa.352830, Cucsa.053270, Cucsa.196450, Cucsa.286340, Cucsa.109870, Cucsa.040350, Cucsa.102800, Cucsa.167540, Cucsa.163040, Cucsa.207430, Cucsa.132410, Cucsa.303390, Cucsa.083890, Cucsa.094070, Cucsa.286630, Cucsa.281910, Cucsa.385380, Cucsa.167590, Cucsa.228370, Cucsa.089460, Cucsa.147970, Cucsa.327690,
Cucsa.205590, Cucsa.243590, Cucsa.366420, Cucsa.124980, Cucsa.289060, Cucsa.098270, Cucsa.149890, Cucsa.045660, Cucsa.079870, Cucsa.391500, Cucsa.174580, Cucsa.090330, Cucsa.078600, Cucsa.197310, Cucsa.340410, Cucsa.245870, Cucsa.398290, Cucsa.364800, Cucsa.259410, Cucsa.257610, Cucsa.089080, Cucsa.364970, Cucsa.083710, Cucsa.341180, Cucsa.189500,
Cucsa.140740, Cucsa.130370, Cucsa.253860, Cucsa.302960, Cucsa.135890, Cucsa.002880, Cucsa.083250, Cucsa.259660, Cucsa.115190, Cucsa.105190, Cucsa.119040, Cucsa.196560, Cucsa.101720, Cucsa.157430, Cucsa.282840, Cucsa.218180, Cucsa.333400, Cucsa.196200, Cucsa.312170, Cucsa.159820, Cucsa.053440, Cucsa.005370, Cucsa.212710, Cucsa.207290, Cucsa.076030,
Cucsa.391510, Cucsa.328060, Cucsa.306850, Cucsa.109430, Cucsa.242290, Cucsa.151320, Cucsa.122920, Cucsa.273930, Cucsa.058810, Cucsa.055870, Cucsa.165210, Cucsa.107060, Cucsa.303430, Cucsa.111580, Cucsa.313730, Cucsa.130110, Cucsa.047690, Cucsa.063770, Cucsa.341560, Cucsa.283530, Cucsa.206400, Cucsa.162780, Cucsa.174470, Cucsa.343260, Cucsa.248430,
Cucsa.120830, Cucsa.160720, Cucsa.322530, Cucsa.091070, Cucsa.199890, Cucsa.342330, Cucsa.200260, Cucsa.159740, Cucsa.242170, Cucsa.060530, Cucsa.046430, Cucsa.079370, Cucsa.132480, Cucsa.032300, Cucsa.219800, Cucsa.367080, Cucsa.180120, Cucsa.084480, Cucsa.299560, Cucsa.065540, Cucsa.043110, Cucsa.255770, Cucsa.343120, Cucsa.083870, Cucsa.161890,
Cucsa.045630, Cucsa.046610, Cucsa.192630, Cucsa.242220, Cucsa.060050, Cucsa.313090, Cucsa.285840, Cucsa.083180, Cucsa.339820, Cucsa.373430, Cucsa.271190, Cucsa.273630, Cucsa.399980, Cucsa.044310, Cucsa.148120, Cucsa.105880, Cucsa.165160, Cucsa.120460, Cucsa.394980, Cucsa.129190, Cucsa.345870, Cucsa.263990, Cucsa.240850, Cucsa.051120, Cucsa.136700,
Cucsa.107230, Cucsa.029510, Cucsa.301790, Cucsa.394080, Cucsa.107100, Cucsa.273340, Cucsa.364480, Cucsa.296050, Cucsa.039500, Cucsa.396020, Cucsa.398220, Cucsa.320370, Cucsa.125060, Cucsa.099950, Cucsa.259150, Cucsa.149570, Cucsa.166960, Cucsa.084550, Cucsa.377960, Cucsa.284540, Cucsa.059120, Cucsa.098460, Cucsa.251740, Cucsa.047550, Cucsa.359010,
Cucsa.197700, Cucsa.041500, Cucsa.321420, Cucsa.005110, Cucsa.253030, Cucsa.304220, Cucsa.352510, Cucsa.258220, Cucsa.090780, Cucsa.250070, Cucsa.077490, Cucsa.138830, Cucsa.047640, Cucsa.163640, Cucsa.198030, Cucsa.130460, Cucsa.228800, Cucsa.043920, Cucsa.122100, Cucsa.283880, Cucsa.014700, Cucsa.172680, Cucsa.245670, Cucsa.240880, Cucsa.319860,
Cucsa.101900, Cucsa.089780, Cucsa.339380, Cucsa.104960, Cucsa.308590, Cucsa.096990, Cucsa.157370, Cucsa.163800, Cucsa.256250, Cucsa.386850, Cucsa.180580, Cucsa.112510, Cucsa.066010, Cucsa.166140, Cucsa.308940, Cucsa.381310, Cucsa.362740, Cucsa.340770, Cucsa.240990, Cucsa.007220, Cucsa.078410, Cucsa.388280, Cucsa.321690, Cucsa.212000, Cucsa.096090,
Cucsa.348990, Cucsa.044930, Cucsa.058290, Cucsa.076150, Cucsa.232140, Cucsa.101880, Cucsa.100270, Cucsa.220150, Cucsa.239180, Cucsa.311650, Cucsa.342890, Cucsa.126480, Cucsa.116220, Cucsa.148640, Cucsa.242280, Cucsa.341080, Cucsa.363330, Cucsa.020790, Cucsa.341380, Cucsa.257420, Cucsa.255090, Cucsa.159690, Cucsa.377330, Cucsa.295060, Cucsa.031390,
Cucsa.167130, Cucsa.313910, Cucsa.333870, Cucsa.116280, Cucsa.392180, Cucsa.155480, Cucsa.252400, Cucsa.023660, Cucsa.174110, Cucsa.213580, Cucsa.301910, Cucsa.122710, Cucsa.181760, Cucsa.170730, Cucsa.118420, Cucsa.090850, Cucsa.234150, Cucsa.031500, Cucsa.340390, Cucsa.384710, Cucsa.305380, Cucsa.105430, Cucsa.089180, Cucsa.322290, Cucsa.121180,
Cucsa.241570, Cucsa.297720, Cucsa.057660, Cucsa.101060, Cucsa.192410, Cucsa.180730, Cucsa.377360, Cucsa.254970, Cucsa.218570, Cucsa.089980, Cucsa.096650, Cucsa.322460, Cucsa.325870, Cucsa.254350, Cucsa.241070, Cucsa.065650, Cucsa.236150, Cucsa.374310, Cucsa.271160, Cucsa.228210, Cucsa.002970, Cucsa.363650, Cucsa.184570, Cucsa.236070, Cucsa.112920,
Cucsa.257220, Cucsa.307200, Cucsa.089050, Cucsa.105580, Cucsa.067070, Cucsa.308580, Cucsa.007860, Cucsa.121610, Cucsa.095890, Cucsa.356230, Cucsa.213370, Cucsa.192280, Cucsa.163050, Cucsa.337020, Cucsa.281410, Cucsa.193870, Cucsa.153050, Cucsa.213350, Cucsa.253240, Cucsa.108600, Cucsa.024120, Cucsa.163070, Cucsa.053940, Cucsa.374110, Cucsa.337810,
Cucsa.144430, Cucsa.033690, Cucsa.226920, Cucsa.303230, Cucsa.308190, Cucsa.299700, Cucsa.121000, Cucsa.126700, Cucsa.198330, Cucsa.271480, Cucsa.362870, Cucsa.105270, Cucsa.096450, Cucsa.219730, Cucsa.240890, Cucsa.127040, Cucsa.101150, Cucsa.004650, Cucsa.077640, Cucsa.238290, Cucsa.385670, Cucsa.048830, Cucsa.083940, Cucsa.104600, Cucsa.148330,
Cucsa.364960, Cucsa.010890, Cucsa.095560, Cucsa.345750, Cucsa.112540, Cucsa.364230, Cucsa.257430, Cucsa.244220, Cucsa.334860, Cucsa.272210, Cucsa.047440, Cucsa.258480, Cucsa.163610, Cucsa.219740, Cucsa.052670, Cucsa.092160, Cucsa.106490, Cucsa.124770, Cucsa.178300, Cucsa.184740, Cucsa.242990, Cucsa.097780, Cucsa.228390, Cucsa.213810, Cucsa.093960,
Cucsa.295030, Cucsa.184340, Cucsa.335470, Cucsa.078640, Cucsa.175520, Cucsa.311670, Cucsa.074810, Cucsa.301090, Cucsa.045700, Cucsa.129200, Cucsa.341110, Cucsa.179990, Cucsa.219080, Cucsa.097980, Cucsa.132220, Cucsa.218850, Cucsa.219350, Cucsa.288860, Cucsa.103650, Cucsa.130740, Cucsa.348540, Cucsa.256750, Cucsa.065850, Cucsa.029450, Cucsa.059070,
Cucsa.319820, Cucsa.172080, Cucsa.058730, Cucsa.264040, Cucsa.341570, Cucsa.087960, Cucsa.271310, Cucsa.165620, Cucsa.159380, Cucsa.254410, Cucsa.157150, Cucsa.143270, Cucsa.058440, Cucsa.086900, Cucsa.397270, Cucsa.236990, Cucsa.166750, Cucsa.199080, Cucsa.173580, Cucsa.088180, Cucsa.174750, Cucsa.282740, Cucsa.327780, Cucsa.174740, Cucsa.123710,
Cucsa.265900, Cucsa.049550, Cucsa.250500, Cucsa.175840, Cucsa.244510, Cucsa.096510, Cucsa.207400, Cucsa.157130, Cucsa.311870, Cucsa.201150, Cucsa.066060, Cucsa.176320, Cucsa.141780, Cucsa.042460, Cucsa.350680, Cucsa.259380, Cucsa.147580, Cucsa.321840, Cucsa.125000, Cucsa.206200, Cucsa.299790, Cucsa.075760, Cucsa.241590, Cucsa.072620, Cucsa.148860,
Cucsa.124340, Cucsa.089730, Cucsa.339450, Cucsa.194020, Cucsa.349250, Cucsa.342970, Cucsa.365450, Cucsa.232510, Cucsa.169270, Cucsa.282970, Cucsa.102870, Cucsa.095430, Cucsa.098210, Cucsa.312010, Cucsa.077430, Cucsa.291630, Cucsa.102160, Cucsa.102430, Cucsa.144410, Cucsa.212380, Cucsa.199030, Cucsa.075610, Cucsa.202590, Cucsa.229250, Cucsa.284420,
Cucsa.359690, Cucsa.105650, Cucsa.197320, Cucsa.339800, Cucsa.379780, Cucsa.078870, Cucsa.097510, Cucsa.041720, Cucsa.253520, Cucsa.332330, Cucsa.069380, Cucsa.109520, Cucsa.101460, Cucsa.162990, Cucsa.132880, Cucsa.381900, Cucsa.104450, Cucsa.178900, Cucsa.027470, Cucsa.078170, Cucsa.024070, Cucsa.235680, Cucsa.126300, Cucsa.117200, Cucsa.257110,
Cucsa.115670, Cucsa.255560, Cucsa.133360, Cucsa.045110, Cucsa.077600, Cucsa.342580, Cucsa.185490, Cucsa.286230, Cucsa.048780, Cucsa.250150, Cucsa.056280, Cucsa.304100, Cucsa.232430, Cucsa.151220, Cucsa.024010, Cucsa.205040, Cucsa.377320, Cucsa.326120, Cucsa.280500, Cucsa.184410, Cucsa.075710, Cucsa.205180, Cucsa.043090, Cucsa.032340, Cucsa.094140,
Cucsa.163260, Cucsa.005270, Cucsa.033790, Cucsa.165700, Cucsa.339580, Cucsa.122940, Cucsa.374680, Cucsa.357590, Cucsa.248980, Cucsa.144360, Cucsa.187210, Cucsa.136000, Cucsa.367260, Cucsa.185440, Cucsa.088630, Cucsa.138440, Cucsa.117140, Cucsa.062050, Cucsa.250230, Cucsa.205600, Cucsa.318860, Cucsa.273540, Cucsa.097050, Cucsa.092760, Cucsa.205090,
Cucsa.391750, Cucsa.178330, Cucsa.159050, Cucsa.258520, Cucsa.049960, Cucsa.244600, Cucsa.129510, Cucsa.322200, Cucsa.060560, Cucsa.109680, Cucsa.008280, Cucsa.300050, Cucsa.043790, Cucsa.341260, Cucsa.254030, Cucsa.328000, Cucsa.359030, Cucsa.129060, Cucsa.112010, Cucsa.132470, Cucsa.381750, Cucsa.124220, Cucsa.349920, Cucsa.365050, Cucsa.326640,
Cucsa.302290, Cucsa.381290, Cucsa.128230, Cucsa.280900, Cucsa.089360, Cucsa.031720, Cucsa.178390, Cucsa.212880, Cucsa.077180, Cucsa.083600, Cucsa.327790, Cucsa.158050, Cucsa.049580, Cucsa.061570, Cucsa.193300, Cucsa.043370, Cucsa.336830, Cucsa.133120, Cucsa.211800, Cucsa.098780, Cucsa.034400, Cucsa.300630, Cucsa.277150, Cucsa.257500, Cucsa.228410,
Cucsa.165270, Cucsa.045310, Cucsa.095300, Cucsa.038860, Cucsa.254200, Cucsa.092430, Cucsa.349370, Cucsa.291900, Cucsa.362510, Cucsa.100450, Cucsa.077890, Cucsa.014020, Cucsa.247870, Cucsa.118950, Cucsa.377800, Cucsa.079440, Cucsa.311550, Cucsa.302160, Cucsa.077070, Cucsa.065780, Cucsa.285090, Cucsa.074200, Cucsa.257560, Cucsa.308900, Cucsa.219890,
Cucsa.132680, Cucsa.348930, Cucsa.128390, Cucsa.123970, Cucsa.149810, Cucsa.136200, Cucsa.078160, Cucsa.090130, Cucsa.075830, Cucsa.273410, Cucsa.066870, Cucsa.126910, Cucsa.091080, Cucsa.198820, Cucsa.053650, Cucsa.254040, Cucsa.157930, Cucsa.044080, Cucsa.205620, Cucsa.136430, Cucsa.205120, Cucsa.115610, Cucsa.256740, Cucsa.175630, Cucsa.310880,
Cucsa.112410, Cucsa.032250, Cucsa.241940, Cucsa.079600, Cucsa.348550, Cucsa.337860, Cucsa.395680, Cucsa.054190, Cucsa.283290, Cucsa.318530, Cucsa.175290, Cucsa.281860, Cucsa.308540, Cucsa.332590, Cucsa.195790, Cucsa.148760, Cucsa.116550, Cucsa.128830, Cucsa.259530, Cucsa.047660, Cucsa.185080, Cucsa.130310, Cucsa.054170, Cucsa.117280, Cucsa.254910,
Cucsa.141710, Cucsa.140430, Cucsa.234040, Cucsa.161600, Cucsa.120840, Cucsa.151820, Cucsa.061590, Cucsa.217770, Cucsa.178130, Cucsa.200380, Cucsa.019350, Cucsa.322040, Cucsa.174140, Cucsa.116130, Cucsa.385250, Cucsa.185930, Cucsa.255160, Cucsa.122850, Cucsa.394260, Cucsa.149660, Cucsa.117100, Cucsa.139450, Cucsa.116700, Cucsa.271370, Cucsa.078060,
Cucsa.146980, Cucsa.029900, Cucsa.054490, Cucsa.388080, Cucsa.103350, Cucsa.094440, Cucsa.242750, Cucsa.348610, Cucsa.148320, Cucsa.095110, Cucsa.282050, Cucsa.234110, Cucsa.234050, Cucsa.168290, Cucsa.152860, Cucsa.144050, Cucsa.099690, Cucsa.252820, Cucsa.163790, Cucsa.149450, Cucsa.196470, Cucsa.131870, Cucsa.304170, Cucsa.086340, Cucsa.303780,
Cucsa.228330, Cucsa.239840, Cucsa.306500, Cucsa.254930, Cucsa.308460, Cucsa.043280, Cucsa.173570, Cucsa.170050, Cucsa.032120, Cucsa.245750, Cucsa.213560, Cucsa.166060, Cucsa.079250, Cucsa.353250, Cucsa.043590, Cucsa.310470, Cucsa.048500, Cucsa.237350, Cucsa.310990, Cucsa.114350, Cucsa.075550, Cucsa.103600, Cucsa.142030, Cucsa.260020, Cucsa.345320,
Cucsa.029910, Cucsa.031560, Cucsa.318720, Cucsa.312590, Cucsa.142600, Cucsa.255400, Cucsa.241320, Cucsa.259720, Cucsa.255430, Cucsa.231900, Cucsa.299780, Cucsa.169080, Cucsa.325950, Cucsa.117760, Cucsa.257980, Cucsa.308040, Cucsa.139050, Cucsa.362390, Cucsa.286620, Cucsa.249970, Cucsa.116210, Cucsa.107960, Cucsa.303670, Cucsa.136220, Cucsa.118990,
Cucsa.152080, Cucsa.109580, Cucsa.394070, Cucsa.258650, Cucsa.135100, Cucsa.102960, Cucsa.101390, Cucsa.280290, Cucsa.185480, Cucsa.114320, Cucsa.103410, Cucsa.076990, Cucsa.130230, Cucsa.306900, Cucsa.215330, Cucsa.094940, Cucsa.012080, Cucsa.127440, Cucsa.332730, Cucsa.197940, Cucsa.307450, Cucsa.391640, Cucsa.134810, Cucsa.127550, Cucsa.239550,
Cucsa.118560, Cucsa.117310, Cucsa.378540, Cucsa.388470, Cucsa.043300, Cucsa.280620, Cucsa.302070, Cucsa.019660, Cucsa.116990, Cucsa.077230, Cucsa.007170, Cucsa.252830, Cucsa.099780, Cucsa.106550, Cucsa.310840, Cucsa.087640, Cucsa.303660, Cucsa.219030, Cucsa.027620, Cucsa.045030, Cucsa.178920, Cucsa.142720, Cucsa.160190, Cucsa.170010, Cucsa.364140,
Cucsa.215300, Cucsa.046850, Cucsa.374420, Cucsa.143000, Cucsa.109730, Cucsa.160850, Cucsa.088290, Cucsa.352880, Cucsa.092110, Cucsa.052660, Cucsa.339350, Cucsa.241410, Cucsa.044660, Cucsa.057940, Cucsa.339970, Cucsa.032770, Cucsa.307420, Cucsa.395320, Cucsa.192690, Cucsa.132100, Cucsa.130760, Cucsa.034800, Cucsa.209370, Cucsa.114270, Cucsa.033050,
Cucsa.134680, Cucsa.312250, Cucsa.273530, Cucsa.254460, Cucsa.136800, Cucsa.035240, Cucsa.245330, Cucsa.209350, Cucsa.139010, Cucsa.066430, Cucsa.283380, Cucsa.301860, Cucsa.395380, Cucsa.251350, Cucsa.105950, Cucsa.378720, Cucsa.272250, Cucsa.349290, Cucsa.310890, Cucsa.159110, Cucsa.395760, Cucsa.076450, Cucsa.117360, Cucsa.089370, Cucsa.364160,
Cucsa.163200, Cucsa.232600, Cucsa.220230, Cucsa.304190, Cucsa.075630, Cucsa.118170, Cucsa.094100, Cucsa.232300, Cucsa.118280, Cucsa.001390, Cucsa.237000, Cucsa.253340, Cucsa.367050, Cucsa.196800, Cucsa.285080, Cucsa.260130, Cucsa.253350, Cucsa.273250, Cucsa.077210, Cucsa.059740, Cucsa.165380, Cucsa.291710, Cucsa.006280, Cucsa.117900, Cucsa.396050,
Cucsa.360260, Cucsa.222220, Cucsa.158290, Cucsa.133060, Cucsa.147920, Cucsa.192100, Cucsa.300860, Cucsa.258920, Cucsa.241860, Cucsa.130770, Cucsa.125420, Cucsa.043620, Cucsa.168270, Cucsa.077010, Cucsa.286770, Cucsa.096480, Cucsa.026480, Cucsa.121620, Cucsa.160080, Cucsa.288580, Cucsa.025130, Cucsa.142760, Cucsa.258540, Cucsa.341130, Cucsa.286780,
Cucsa.359940, Cucsa.089490, Cucsa.102830, Cucsa.312350, Cucsa.136670, Cucsa.002960, Cucsa.242700, Cucsa.108580, Cucsa.139170, Cucsa.366820, Cucsa.130250, Cucsa.392470, Cucsa.342520, Cucsa.187470, Cucsa.365680, Cucsa.105340, Cucsa.163720, Cucsa.099590, Cucsa.213750, Cucsa.148630, Cucsa.375430, Cucsa.147760, Cucsa.129450, Cucsa.049060, Cucsa.251320,
Cucsa.283130, Cucsa.160020, Cucsa.259980, Cucsa.109340, Cucsa.198910, Cucsa.085240, Cucsa.280810, Cucsa.281470, Cucsa.091370, Cucsa.041640, Cucsa.167090, Cucsa.374690, Cucsa.310870, Cucsa.068360, Cucsa.085720, Cucsa.319560, Cucsa.277790, Cucsa.130380, Cucsa.113470, Cucsa.237820, Cucsa.048110, Cucsa.018340, Cucsa.356430, Cucsa.250450, Cucsa.121740,
Cucsa.255930, Cucsa.106520, Cucsa.325210, Cucsa.226870, Cucsa.200060, Cucsa.240730, Cucsa.091750, Cucsa.078080, Cucsa.076370, Cucsa.158550, Cucsa.116640, Cucsa.357500, Cucsa.121490, Cucsa.067550, Cucsa.175910, Cucsa.360800, Cucsa.097930, Cucsa.176360, Cucsa.090790, Cucsa.197470, Cucsa.258700, Cucsa.339180, Cucsa.178180, Cucsa.107850, Cucsa.126660,
Cucsa.205500, Cucsa.258070, Cucsa.113640, Cucsa.312850, Cucsa.043290, Cucsa.340630, Cucsa.112480, Cucsa.117820, Cucsa.303580, Cucsa.069730, Cucsa.078770, Cucsa.084590, Cucsa.253310, Cucsa.215730, Cucsa.191000, Cucsa.087780, Cucsa.365950, Cucsa.102580, Cucsa.132270, Cucsa.051080, Cucsa.200010, Cucsa.126830, Cucsa.378970, Cucsa.118510, Cucsa.178970,
Cucsa.165130, Cucsa.045230, Cucsa.366530, Cucsa.263460, Cucsa.059080, Cucsa.283510, Cucsa.255660, Cucsa.087590, Cucsa.101370, Cucsa.179820, Cucsa.222820, Cucsa.155470, Cucsa.342610, Cucsa.175650, Cucsa.360350, Cucsa.058390, Cucsa.178410, Cucsa.136350, Cucsa.358960, Cucsa.197630, Cucsa.394520, Cucsa.307370, Cucsa.377950, Cucsa.339060, Cucsa.128580,
Cucsa.322620, Cucsa.103060, Cucsa.307540, Cucsa.098660, Cucsa.045960, Cucsa.102300, Cucsa.153130, Cucsa.206820, Cucsa.213660, Cucsa.120560, Cucsa.338120, Cucsa.090820, Cucsa.259570, Cucsa.031790, Cucsa.139020, Cucsa.048880, Cucsa.194320, Cucsa.123350, Cucsa.101280, Cucsa.285530, Cucsa.205370, Cucsa.119100, Cucsa.174780, Cucsa.232280, Cucsa.172220,
Cucsa.108020, Cucsa.306940, Cucsa.191640, Cucsa.229700, Cucsa.365550, Cucsa.103580, Cucsa.042700, Cucsa.245580, Cucsa.375480, Cucsa.055920, Cucsa.328180, Cucsa.241360, Cucsa.047120, Cucsa.161280, Cucsa.109420, Cucsa.174120, Cucsa.237460, Cucsa.266060, Cucsa.360380, Cucsa.237980, Cucsa.242720, Cucsa.092530, Cucsa.365470, Cucsa.072610, Cucsa.112320,
Cucsa.127070, Cucsa.175780, Cucsa.310770, Cucsa.341050, Cucsa.155950, Cucsa.325900, Cucsa.069790, Cucsa.235550, Cucsa.291270, Cucsa.366780, Cucsa.163180, Cucsa.331920, Cucsa.303040, Cucsa.112150, Cucsa.203600, Cucsa.342110, Cucsa.353810, Cucsa.361070, Cucsa.161340, Cucsa.327800, Cucsa.003200, Cucsa.114160, Cucsa.256040, Cucsa.107380, Cucsa.185570,
Cucsa.258410, Cucsa.274400, Cucsa.119980, Cucsa.246950, Cucsa.177510, Cucsa.379890, Cucsa.240640, Cucsa.169980, Cucsa.094490, Cucsa.353080, Cucsa.352950, Cucsa.219520, Cucsa.386660, Cucsa.054230, Cucsa.362140, Cucsa.011890, Cucsa.054120, Cucsa.102490, Cucsa.241540, Cucsa.043550, Cucsa.032670, Cucsa.064420, Cucsa.279000, Cucsa.078220, Cucsa.285670,
Cucsa.101730, Cucsa.375260, Cucsa.233160, Cucsa.013930, Cucsa.339720, Cucsa.078700, Cucsa.054540, Cucsa.256940, Cucsa.207480, Cucsa.326080, Cucsa.313950, Cucsa.053340, Cucsa.273650, Cucsa.104070, Cucsa.061580, Cucsa.012060, Cucsa.136160, Cucsa.352970, Cucsa.339510, Cucsa.084840, Cucsa.044670, Cucsa.166190, Cucsa.136570, Cucsa.397960, Cucsa.338640,
Cucsa.303790, Cucsa.012670, Cucsa.129540, Cucsa.238100, Cucsa.232720, Cucsa.175500, Cucsa.273260, Cucsa.046470, Cucsa.286550, Cucsa.075790, Cucsa.271580, Cucsa.383690, Cucsa.337090, Cucsa.256420, Cucsa.303370, Cucsa.046410, Cucsa.342620, Cucsa.265910, Cucsa.160710, Cucsa.256350, Cucsa.060070, Cucsa.027410, Cucsa.116760, Cucsa.178750, Cucsa.156880,
Cucsa.360530, Cucsa.047630, Cucsa.244500, Cucsa.078820, Cucsa.160490, Cucsa.327950, Cucsa.280770, Cucsa.046260, Cucsa.042300, Cucsa.059610, Cucsa.118900, Cucsa.392000, Cucsa.181720, Cucsa.139110, Cucsa.252800, Cucsa.005300, Cucsa.019330, Cucsa.090260, Cucsa.257250, Cucsa.047820, Cucsa.383760, Cucsa.158870, Cucsa.159960, Cucsa.364340, Cucsa.116520,
Cucsa.163300, Cucsa.058430, Cucsa.012680, Cucsa.005460, Cucsa.122010, Cucsa.232550, Cucsa.258900, Cucsa.207630, Cucsa.137550, Cucsa.160930, Cucsa.128590, Cucsa.337210, Cucsa.120190, Cucsa.141700, Cucsa.001830, Cucsa.069210, Cucsa.258740, Cucsa.365820, Cucsa.286270, Cucsa.219650, Cucsa.282930, Cucsa.181980, Cucsa.127380, Cucsa.194070, Cucsa.132280,
Cucsa.242610, Cucsa.363070, Cucsa.047720.2, Cucsa.114940, Cucsa.098340, Cucsa.352470, Cucsa.222620, Cucsa.184660, Cucsa.302730, Cucsa.095140, Cucsa.282990, Cucsa.298420, Cucsa.236880, Cucsa.369200, Cucsa.341930, Cucsa.095260, Cucsa.148280, Cucsa.311230, Cucsa.124050, Cucsa.002990, Cucsa.142680, Cucsa.103320, Cucsa.272320, Cucsa.177690, Cucsa.286360,
Cucsa.342900, Cucsa.150010, Cucsa.043120, Cucsa.360990, Cucsa.147730, Cucsa.149940, Cucsa.175720, Cucsa.047300, Cucsa.363380, Cucsa.161450, Cucsa.059360, Cucsa.132890, Cucsa.346000, Cucsa.355940, Cucsa.097100, Cucsa.069480, Cucsa.107140, Cucsa.130030, Cucsa.045880, Cucsa.378680, Cucsa.125040, Cucsa.094370, Cucsa.046580, Cucsa.218620, Cucsa.115690,
Cucsa.114650, Cucsa.050540, Cucsa.098710, Cucsa.205310, Cucsa.033030, Cucsa.245460, Cucsa.067020, Cucsa.192220, Cucsa.285450, Cucsa.081220, Cucsa.044100, Cucsa.193020, Cucsa.342910, Cucsa.126290, Cucsa.359700, Cucsa.045730, Cucsa.340070, Cucsa.366790, Cucsa.217950, Cucsa.149350, Cucsa.202470, Cucsa.246980, Cucsa.165010, Cucsa.152760, Cucsa.021440
